Gut microbiome atlas model msp_0937: Vitamin B6 metabolism
Organism: unclassified Sutterellaceae (metagenomic species pangenome msp_0937)
9 reactions.
The model file names no subsystems; reactions are grouped by the subsystem or pathway that their identifiers have in BiGG, VMH, KEGG or MetaCyc, so a group may be only a fragment of its pathway.

1. ATP:pyridoxal 5'-phosphotransferase (rxn00124), EC 2.7.1.35
   ATP + Pyridoxal => ADP + Pyridoxal phosphate  (cytosol)

2. Pyridoxine:NADP+ 4-oxidoreductase (rxn01249), EC 1.1.1.65
   NADPH + H+ + Pyridoxal => NADP + Pyridoxol  (cytosol)

3. ATP:pyridoxal 5'-phosphotransferase (rxn01396), EC 2.7.1.35
   ATP + Pyridoxol => ADP + Pyridoxine phosphate  (cytosol)

4. ATP:pyridoxal 5'-phosphotransferase (rxn01807), EC 2.7.1.35
   ATP + PM => ADP + Pyridoxamine phosphate  (cytosol)

5. O-Phospho-4-hydroxy-L-threonine:2-oxoglutarate aminotransferase (rxn03445), EC 2.6.1.52
   2-Oxoglutarate + 4-(Phosphonooxy)-threonine <=> L-Glutamate + 2-Oxo-3-hydroxy-4-phosphobutanoate  (cytosol)

6. O-Phospho-4-hydroxy-L-threonine phospho-lyase (adding water) (rxn03446), EC 4.2.3.1
   H2O + 4-(Phosphonooxy)-threonine => Phosphate + H+ + 4-Hydroxy-L-threonine  (cytosol)

7. NAD-dependent threonine 4-phosphate dehydrogenase (rxn03951), EC 1.1.1.262
   NAD + 4-(Phosphonooxy)-threonine <=> NADH + H+ + 2-Amino-3-oxo-4-phosphonooxybutyrate  (cytosol)

8. rxn05116
   H+ + 2-Amino-3-oxo-4-phosphonooxybutyrate => CO2 + 3-Amino-2-oxopropyl phosphate  (cytosol)

9. pyridoxine 5'-phosphate synthase (rxn04070), EC 2.6.99.2
   1-deoxy-D-xylulose5-phosphate + 3-Amino-2-oxopropyl phosphate => 2 H2O + Phosphate + 2 H+ + Pyridoxine phosphate  (cytosol)